Pathway: Fatty acid degradation - Haloferax larsenii
KEGG pathway hls00071
Organism: Haloferax larsenii (Prokaryotes > Archaea > Methanobacteriota > Haloferax)
The steps and any description are KEGG's general ones. This genome's genes are matched to them by orthology.
Class: Metabolism > Lipid metabolism

Reactions
* 3-Oxopalmitoyl-CoA <=> Tetradecanoyl-CoA + Acetyl-CoA. Tetradecanoyl-CoA + Acetyl-CoA <=> CoA + 3-Oxopalmitoyl-CoA (R03991, EC 2.3.1.16). Catalysed by acetyl-CoA acyltransferase: KU306_02990, KU306_18770.
* 3-Oxotetradecanoyl-CoA <=> Lauroyl-CoA + Acetyl-CoA. Lauroyl-CoA + Acetyl-CoA <=> CoA + 3-Oxotetradecanoyl-CoA (R03858, EC 2.3.1.16). Catalysed by acetyl-CoA acyltransferase: KU306_02990, KU306_18770.
* 3-Oxododecanoyl-CoA <=> Decanoyl-CoA + Acetyl-CoA. Decanoyl-CoA + Acetyl-CoA <=> CoA + 3-Oxododecanoyl-CoA (R04742, EC 2.3.1.16). Catalysed by acetyl-CoA acyltransferase: KU306_02990, KU306_18770.
* 3-Oxodecanoyl-CoA <=> Octanoyl-CoA + Acetyl-CoA. Octanoyl-CoA + Acetyl-CoA <=> CoA + 3-Oxodecanoyl-CoA (R03778, EC 2.3.1.16). Catalysed by acetyl-CoA acyltransferase: KU306_02990, KU306_18770.
* 3-Oxooctanoyl-CoA <=> Hexanoyl-CoA + Acetyl-CoA. Hexanoyl-CoA + Acetyl-CoA <=> CoA + 3-Oxooctanoyl-CoA (R04747, EC 2.3.1.16). Catalysed by acetyl-CoA acyltransferase: KU306_02990, KU306_18770.
* 3-Oxohexanoyl-CoA <=> Butanoyl-CoA + Acetyl-CoA. Acetyl-CoA + Butanoyl-CoA <=> CoA + 3-Oxohexanoyl-CoA (R01177, EC 2.3.1.16, 2.3.1.9). Catalysed by acetyl-CoA C-acetyltransferase: KU306_08750, KU306_09720, KU306_18760, KU306_18770; acetyl-CoA acyltransferase: KU306_02990, KU306_18770.
* Acetoacetyl-CoA <=> Acetyl-CoA. 2 Acetyl-CoA <=> CoA + Acetoacetyl-CoA (R00238, EC 2.3.1.16, 2.3.1.9). Catalysed by acetyl-CoA C-acetyltransferase: KU306_08750, KU306_09720, KU306_18760, KU306_18770; acetyl-CoA acyltransferase: KU306_02990, KU306_18770.
* Hexadecanoic acid <=> Palmitoyl-CoA. ATP + Hexadecanoic acid + CoA <=> AMP + Palmitoyl-CoA + Diphosphate (R01280, EC 6.2.1.3). Catalysed by long-chain-fatty-acid---CoA ligase: KU306_02960.
* Glutaryl-CoA => Crotonoyl-CoA. Glutaryl-CoA + FAD <=> FADH2 + Crotonoyl-CoA + CO2 (R02487, EC 1.3.8.6). Catalysed by glutaryl-CoA dehydrogenase: KU306_05680.
* Aldehyde <=> Fatty acid. Aldehyde + NAD+ + H2O <=> Fatty acid + NADH + H+ (R00631, EC 1.2.1.3). Catalysed by aldehyde dehydrogenase (NAD+): KU306_10640.

Modules complete in this genome
* beta-Oxidation, acyl-CoA synthesis (M00086)
